Enzyme classification > EC_3 hydrolases
Solanum lycopersicum, MapMan bin assignment (PLAZA 5.0)

Identifier: 50.3
Parent bin: Enzyme classification
Child terms with annotated genes: Enzyme classification > EC_3 hydrolases > EC_3.1 hydrolase acting on ester bond (21); Enzyme classification > EC_3 hydrolases > EC_3.2 glycosylase (145); Enzyme classification > EC_3 hydrolases > EC_3.3 hydrolase acting on ether bond (1); Enzyme classification > EC_3 hydrolases > EC_3.4 hydrolase acting on peptide bond (peptidase) (23); Enzyme classification > EC_3 hydrolases > EC_3.5 hydrolase acting on carbon-nitrogen bond, other than peptide bond (2); Enzyme classification > EC_3 hydrolases > EC_3.6 hydrolase acting on acid anhydride (31)

Enzyme classification > EC_3 hydrolases > EC_3.1 hydrolase acting on ester bond (21):
LOC101252611 LOC101253137 LOC101256181 LOC101258741 LOC101260331 LOC101260474 LOC101263501 LOC101264960 Solyc01g090697.1 Solyc01g103900.2 Solyc01g103910.1 Solyc02g078920.4 Solyc05g018410.3 Solyc05g032690.2 Solyc06g072385.1 Solyc06g072400.3 Solyc07g022880.3 Solyc08g078260.1 Solyc09g150130.1 Solyc10g086720.2 tbn1

Enzyme classification > EC_3 hydrolases > EC_3.2 glycosylase (145):
AGAL, GluB, LOC100191127, LOC100191128, LOC100500729, LOC101243865, LOC101243964, LOC101244096, LOC101244390, LOC101244915, LOC101246357, LOC101246556, LOC101246571, LOC101246713, LOC101246798, LOC101247340, LOC101247513, LOC101247546, LOC101247990, LOC101248016, LOC101248047, LOC101248218, LOC101248330, LOC101248624, LOC101249040,
LOC101249430, LOC101249477, LOC101249542, LOC101249666, LOC101249943, LOC101250040, LOC101251068, LOC101251982, LOC101252957, LOC101253071, LOC101253391, LOC101253852, LOC101253872, LOC101254079, LOC101254239, LOC101254473, LOC101254568, LOC101254849, LOC101254891, LOC101255061, LOC101255793, LOC101256371, LOC101256510, LOC101257166, LOC101257269,
LOC101257654, LOC101257783, LOC101257963, LOC101258581, LOC101258612, LOC101259291, LOC101259605, LOC101260057, LOC101260208, LOC101260424, LOC101260614, LOC101260647, LOC101261316, LOC101261689, LOC101262329, LOC101262631, LOC101263150, LOC101263369, LOC101263456, LOC101263519, LOC101263717, LOC101264436, LOC101264596, LOC101264974, LOC101265131,
LOC101265512, LOC101265618, LOC101265834, LOC101266132, LOC101266218, LOC101266643, LOC101266692, LOC101266864, LOC101266947, LOC101267848, LOC101268410, LOC101268765, LOC101268892, LOC109119994, LOC543698, LOC543986, PGcat, Q`b, Solyc01g005830.4, Solyc01g008610.4, Solyc01g009640.3, Solyc01g010160.3, Solyc01g060010.3, Solyc01g060015.1, Solyc01g074040.2,
Solyc01g074050.3, Solyc01g074060.1, Solyc01g081160.4, Solyc01g081170.3, Solyc01g081180.2, Solyc01g087280.2, Solyc01g094970.4, Solyc02g067650.3, Solyc02g069670.4, Solyc02g080660.3, Solyc03g007940.4, Solyc03g025645.1, Solyc03g113230.3, Solyc04g007160.1, Solyc05g015170.4, Solyc07g005080.1, Solyc07g005090.4, Solyc07g038130.3, Solyc07g044870.4, Solyc08g005000.4, Solyc08g082810.4, Solyc09g098270.4, Solyc10g047590.3, Solyc11g008720.3, Solyc11g012030.2,
Solyc11g065280.1, Solyc11g065290.1, Solyc11g065300.1, Solyc11g071640.3, Solyc11g071650.3, Solyc11g072230.1, Solyc12g006293.1, Solyc12g006313.1, Solyc12g019130.3, Solyc12g019140.3, Solyc12g019230.2, Solyc12g040640.2, Solyc12g098560.2, TAPG1, TAPG2, TAPG4, TAPG5, TPG6, TPG7, XOPG1

Enzyme classification > EC_3 hydrolases > EC_3.3 hydrolase acting on ether bond (1):
Solyc05g032820.3

Enzyme classification > EC_3 hydrolases > EC_3.4 hydrolase acting on peptide bond (peptidase) (23):
- app1 (Xaa-Pro aminopeptidase 1)
- app2 (Xaa-Pro aminopeptidase 2)
- LOC101246497 (low-temperature-induced cysteine proteinase-like)
- LOC101247980 (low-temperature-induced cysteine proteinase-like)
- LOC101251470 (uncharacterized LOC101251470)
- LOC101257785 (senescence-specific cysteine protease SAG12)
- LOC101258623 (acylamino-acid-releasing enzyme)
- LOC101259636 (putative threonine aspartase)
- LOC101264860 (acylamino-acid-releasing enzyme-like)
- LOC101265168 (acylamino-acid-releasing enzyme)
- LOC101265753 (uncharacterized LOC101265753)
- LOC101267007 (probable isoaspartyl peptidase/L-asparaginase 3)
- LOC101268433 (aminopeptidase P2)
- Solyc00g500023.1
- Solyc01g111460.3
- Solyc02g076750.3
- Solyc02g076970.2
- Solyc02g085650.4
- Solyc03g044233.1
- Solyc03g044280.3
- Solyc04g076130.3
- Solyc05g150135.1
- Solyc07g027000.1

Enzyme classification > EC_3 hydrolases > EC_3.5 hydrolase acting on carbon-nitrogen bond, other than peptide bond (2):
- LOC101248259 (uncharacterized LOC101248259)
- LOC543751 (aminoacylase-1)

Enzyme classification > EC_3 hydrolases > EC_3.6 hydrolase acting on acid anhydride (31):
LOC101266563 LOC543934 LOC101256598 LOC101259703 LOC101259751 Solyc09g018650.3 LOC101252471 LOC101258123 Solyc12g040520.2 LOC101262949 Solyc02g032550.3 LOC101262543 Solyc06g083130.4 Solyc02g032560.3 LOC101256037 LOC101249324 LOC101246124 Solyc06g075080.4 Solyc11g050880.2 LOC101252435 Solyc09g092400.2 Solyc11g013570.3 Solyc04g025160.3 LOC101258050 Solyc09g018630.3
LOC101254338 Solyc02g032580.3 LOC101267482 LOC101250072 LOC101258804 Solyc10g019190.2
